MapMan bin: Carbohydrate metabolism > oxidative pentose phosphate pathway > non-oxidative phase
Species: Selaginella moellendorffii
Database: MapMan bin assignment (PLAZA 5.0)
Identifier: 3.9.2
Parent bin: Carbohydrate metabolism > oxidative pentose phosphate pathway
Child terms with annotated genes: Carbohydrate metabolism > oxidative pentose phosphate pathway > non-oxidative phase > ribose 5-phosphate isomerase (1); Carbohydrate metabolism > oxidative pentose phosphate pathway > non-oxidative phase > ribulose-phosphate 3-epimerase (1); Carbohydrate metabolism > oxidative pentose phosphate pathway > non-oxidative phase > transketolase (2); Carbohydrate metabolism > oxidative pentose phosphate pathway > non-oxidative phase > transaldolase (1)

Carbohydrate metabolism > oxidative pentose phosphate pathway > non-oxidative phase > ribose 5-phosphate isomerase (1):
SMO367G0722

Carbohydrate metabolism > oxidative pentose phosphate pathway > non-oxidative phase > ribulose-phosphate 3-epimerase (1):
- SMO358G0518

Carbohydrate metabolism > oxidative pentose phosphate pathway > non-oxidative phase > transketolase (2):
SMO259G0042, SMO270G0103

Carbohydrate metabolism > oxidative pentose phosphate pathway > non-oxidative phase > transaldolase (1):
SMO367G1271
